Protein lipoylation via endogenous pathway in Spirosoma oryzae

Class: Protein modification. Proteins placed by automatic annotation (unreviewed entries).

Sub-pathway: protein N(6)-(lipoyl)lysine from octanoyl-[acyl-carrier-protein]
Step 1 of 2: lipoyl(octanoyl) transferase (EC 2.3.1.181). Genes: lipB (CLV58_12086, A0A2T0SHD8)
  octanoyl-[ACP] + L-lysyl-[protein] = N(6)-octanoyl-L-lysyl-[protein] + holo-[ACP] + H(+) [RHEA:17665]
Step 2 of 2: lipoyl synthase (EC 2.8.1.8). Genes: lipA (CLV58_13212, A0A2T0S2W4)
  [[Fe-S] cluster scaffold protein carrying a second [4Fe-4S](2+) cluster] + N(6)-octanoyl-L-lysyl-[protein] + 2 oxidized [2Fe-2S]-[ferredoxin] + 2 S-adenosyl-L-methionine + 4 H(+) = [[Fe-S] cluster scaffold protein] + N(6)-[(R)-dihydrolipoyl]-L-lysyl-[protein] + 4 Fe(3+) + 2 hydrogen sulfide + 2 5'-deoxyadenosine + 2 L-methionine + 2 reduced [2Fe-2S]-[ferredoxin] [RHEA:16585]
